Protein modification > glycosylation > N-linked glycosylation > complex N-glycan maturation > N-acetylglucosaminyltransferase (GnT-II)
Secale cereale, MapMan bin assignment (PLAZA 5.0)

Identifier: 18.1.1.6.6
Parent bin: Protein modification > glycosylation > N-linked glycosylation > complex N-glycan maturation

Genes assigned to this bin (2):
- GWHGASIY043300
- GWHGASIY033854
